# Carbon fixation pathways in prokaryotes - Kitasatospora hibisci
KEGG pathway knb00720
Organism: Kitasatospora hibisci (Prokaryotes > Bacteria > Actinomycetota > Kitasatospora)
Genes are placed on KEGG's reference pathway by orthology. The organism may not use every step.
Only part of this genome's gene assignments is listed here.
Class: Metabolism > Energy metabolism

[Reactions]
  (S)-Methylmalonyl-CoA => (R)-Methylmalonyl-CoA. (R)-Methylmalonyl-CoA <=> (S)-Methylmalonyl-CoA (R02765, EC 5.1.99.1). Catalysed by methylmalonyl-CoA/ethylmalonyl-CoA epimerase: mce (ACF9IK_12780).
  Succinate <=> Fumarate. Quinone + Succinate <=> Hydroquinone + Fumarate (R02164, EC 1.3.5.1). Catalysed by succinate dehydrogenase cytochrome b subunit: ACF9IK_33270; succinate dehydrogenase membrane anchor subunit: sdhD (ACF9IK_22015).
  Pyruvate => Phosphoenolpyruvate. ATP + Pyruvate + Orthophosphate <=> AMP + Phosphoenolpyruvate + Diphosphate (R00206, EC 2.7.9.1). Catalysed by pyruvate, orthophosphate dikinase: ppdK (ACF9IK_24740).
  Phosphoenolpyruvate => Oxaloacetate. Orthophosphate + Oxaloacetate <=> H2O + Phosphoenolpyruvate + CO2 (R00345, EC 4.1.1.31). Catalysed by phosphoenolpyruvate carboxylase: ppc (ACF9IK_14525).
  Succinate => Succinyl-CoA. ATP + Succinate + CoA <=> ADP + Orthophosphate + Succinyl-CoA (R00405, EC 6.2.1.5). Catalysed by succinyl-CoA synthetase alpha subunit: sucD (ACF9IK_21905); succinyl-CoA synthetase beta subunit: sucC (ACF9IK_21900).
  Isocitrate => cis-Aconitate. Isocitrate <=> cis-Aconitate + H2O (R01900, EC 4.2.1.3). Catalysed by aconitate hydratase A / 2-methylisocitrate dehydratase: acnA (ACF9IK_24145).
  cis-Aconitate => Citrate. Citrate <=> cis-Aconitate + H2O (R01325, EC 4.2.1.3). Catalysed by aconitate hydratase A / 2-methylisocitrate dehydratase: acnA.
  5,10-Methylenetetrahydrofolate => 5-Methyltetrahydrofolate. 5-Methyltetrahydrofolate + NAD+ <=> 5,10-Methylenetetrahydrofolate + NADH + H+ (R07168, EC 1.5.1.54). Catalysed by methylenetetrahydrofolate reductase (NADH): metF (ACF9IK_26090).
  Acetyl-CoA <=> Acetyl phosphate. Acetyl-CoA + Orthophosphate <=> CoA + Acetyl phosphate (R00230, EC 2.3.1.8). Catalysed by phosphate acetyltransferase: pta (ACF9IK_12680).

[Modules complete in this genome]
  Phosphate acetyltransferase-acetate kinase pathway, acetyl-CoA => acetate (M00579)
